A KEGG organism pathway
Organism: Pyruvatibacter mobilis (Prokaryotes > Bacteria > Alphaproteobacteria > Pyruvatibacter)
Derived from the reference map by orthology, which does not show that the pathway is active here.

[Reactions]
* UDP-N-acetyl-alpha-D-glucosamine => UDP-N-acetyl-3-(1-carboxyvinyl)-D-glucosamine. Phosphoenolpyruvate + UDP-N-acetyl-alpha-D-glucosamine <=> UDP-N-acetyl-3-(1-carboxyvinyl)-D-glucosamine + Orthophosphate (R00660, EC 2.5.1.7). Catalysed by UDP-N-acetylglucosamine 1-carboxyvinyltransferase: murA (HG718_10950).
* UDP-N-acetyl-3-(1-carboxyvinyl)-D-glucosamine => UDP-N-acetylmuramate. UDP-N-acetylmuramate + NAD+ <=> UDP-N-acetyl-3-(1-carboxyvinyl)-D-glucosamine + NADH + H+ (R03191, EC 1.3.1.98). Catalysed by UDP-N-acetylmuramate dehydrogenase: murB (HG718_03250).
* UDP-N-acetylmuramate => UDP-N-acetylmuramoyl-L-alanine. ATP + UDP-N-acetylmuramate + L-Alanine <=> ADP + Orthophosphate + UDP-N-acetylmuramoyl-L-alanine (R03193, EC 6.3.2.8). Catalysed by UDP-N-acetylmuramate--alanine ligase: HG718_03245.
* UDP-N-acetylmuramoyl-L-alanine => UDP-N-acetylmuramoyl-L-alanyl-D-glutamate. ATP + UDP-N-acetylmuramoyl-L-alanine + D-Glutamate <=> ADP + Orthophosphate + UDP-N-acetylmuramoyl-L-alanyl-D-glutamate (R02783, EC 6.3.2.9). Catalysed by UDP-N-acetylmuramoylalanine--D-glutamate ligase: HG718_03230.
* UDP-N-acetylmuramoyl-L-alanyl-gamma-D-glutamyl-L-lysine + D-Alanyl-D-alanine => UDPMurNAc(oyl-L-Ala-D-gamma-Glu-L-Lys-D-Ala-D-Ala). ATP + UDP-N-acetylmuramoyl-L-alanyl-gamma-D-glutamyl-L-lysine + D-Alanyl-D-alanine <=> ADP + Orthophosphate + UDPMurNAc(oyl-L-Ala-D-gamma-Glu-L-Lys-D-Ala-D-Ala) (R04573, EC 6.3.2.10). Catalysed by UDP-N-acetylmuramoyl-tripeptide--D-alanyl-D-alanine ligase: HG718_03220.
* UDPMurNAc(oyl-L-Ala-D-gamma-Glu-L-Lys-D-Ala-D-Ala) + di-trans,poly-cis-Undecaprenyl phosphate => MurAc(oyl-L-Ala-D-gamma-Glu-L-Lys-D-Ala-D-Ala)-diphospho-undecaprenol. UDPMurNAc(oyl-L-Ala-D-gamma-Glu-L-Lys-D-Ala-D-Ala) + di-trans,poly-cis-Undecaprenyl phosphate <=> UMP + MurAc(oyl-L-Ala-D-gamma-Glu-L-Lys-D-Ala-D-Ala)-diphospho-undecaprenol (R05629, EC 2.7.8.13). Catalysed by phospho-N-acetylmuramoyl-pentapeptide-transferase: HG718_03225.
* MurAc(oyl-L-Ala-D-gamma-Glu-L-Lys-D-Ala-D-Ala)-diphospho-undecaprenol => Undecaprenyl-diphospho-N-acetylmuramoyl-(N-acetylglucosamine)-L-alanyl-gamma-D-glutamyl-L-lysyl-D-alanyl-D-alanine. MurAc(oyl-L-Ala-D-gamma-Glu-L-Lys-D-Ala-D-Ala)-diphospho-undecaprenol + UDP-N-acetyl-alpha-D-glucosamine <=> Undecaprenyl-diphospho-N-acetylmuramoyl-(N-acetylglucosamine)-L-alanyl-gamma-D-glutamyl-L-lysyl-D-alanyl-D-alanine + UDP (R05662, EC 2.4.1.227). Catalysed by UDP-N-acetylglucosamine--N-acetylmuramyl-(pentapeptide) pyrophosphoryl-undecaprenol N-acetylglucosamine transferase: murG (HG718_03240).
* UDP-N-acetylmuramoyl-L-alanyl-D-glutamate => UDP-N-acetylmuramoyl-L-alanyl-gamma-D-glutamyl-meso-2,6-diaminopimelate. ATP + UDP-N-acetylmuramoyl-L-alanyl-D-glutamate + meso-2,6-Diaminoheptanedioate <=> ADP + Orthophosphate + UDP-N-acetylmuramoyl-L-alanyl-gamma-D-glutamyl-meso-2,6-diaminopimelate (R02788, EC 6.3.2.13). Catalysed by UDP-N-acetylmuramoyl-L-alanyl-D-glutamate--2,6-diaminopimelate ligase: HG718_03215.
* UDP-N-acetylmuramoyl-L-alanyl-gamma-D-glutamyl-meso-2,6-diaminopimelate + D-Alanyl-D-alanine => UDP-N-acetylmuramoyl-L-alanyl-D-glutamyl-6-carboxy-L-lysyl-D-alanyl-D-alanine. ATP + UDP-N-acetylmuramoyl-L-alanyl-gamma-D-glutamyl-meso-2,6-diaminopimelate + D-Alanyl-D-alanine <=> ADP + Orthophosphate + UDP-N-acetylmuramoyl-L-alanyl-D-glutamyl-6-carboxy-L-lysyl-D-alanyl-D-alanine (R04617, EC 6.3.2.10). Catalysed by UDP-N-acetylmuramoyl-tripeptide--D-alanyl-D-alanine ligase: HG718_03220.
* UDP-N-acetylmuramoyl-L-alanyl-D-glutamyl-6-carboxy-L-lysyl-D-alanyl-D-alanine + di-trans,poly-cis-Undecaprenyl phosphate => Undecaprenyl-diphospho-N-acetylmuramoyl-L-alanyl-D-glutamyl-meso-2,6-diaminopimeloyl-D-alanyl-D-alanine. UDP-N-acetylmuramoyl-L-alanyl-D-glutamyl-6-carboxy-L-lysyl-D-alanyl-D-alanine + di-trans,poly-cis-Undecaprenyl phosphate <=> UMP + Undecaprenyl-diphospho-N-acetylmuramoyl-L-alanyl-D-glutamyl-meso-2,6-diaminopimeloyl-D-alanyl-D-alanine (R05630, EC 2.7.8.13). Catalysed by phospho-N-acetylmuramoyl-pentapeptide-transferase: HG718_03225.
* Undecaprenyl-diphospho-N-acetylmuramoyl-L-alanyl-D-glutamyl-meso-2,6-diaminopimeloyl-D-alanyl-D-alanine => Undecaprenyl-diphospho-N-acetylmuramoyl-(N-acetylglucosamine)-L-alanyl-D-glutamyl-meso-2,6-diaminopimeloyl-D-alanyl-D-alanine. Undecaprenyl-diphospho-N-acetylmuramoyl-L-alanyl-D-glutamyl-meso-2,6-diaminopimeloyl-D-alanyl-D-alanine + UDP-N-acetyl-alpha-D-glucosamine <=> Undecaprenyl-diphospho-N-acetylmuramoyl-(N-acetylglucosamine)-L-alanyl-D-glutamyl-meso-2,6-diaminopimeloyl-D-alanyl-D-alanine + UDP (R05032, EC 2.4.1.227). Catalysed by UDP-N-acetylglucosamine--N-acetylmuramyl-(pentapeptide) pyrophosphoryl-undecaprenol N-acetylglucosamine transferase: murG.
* UDP-N-acetyl-3-(1-carboxyvinyl)-D-glucosamine => UDP-N-acetylmuramate. UDP-N-acetylmuramate + NADP+ <=> UDP-N-acetyl-3-(1-carboxyvinyl)-D-glucosamine + NADPH + H+ (R03192, EC 1.3.1.98). Catalysed by UDP-N-acetylmuramate dehydrogenase: murB.
* D-Alanine <=> D-Alanyl-D-alanine. ATP + 2 D-Alanine <=> ADP + Orthophosphate + D-Alanyl-D-alanine (R01150, EC 6.3.2.4). Catalysed by D-alanine-D-alanine ligase: HG718_03255.
* trans,trans-Farnesyl diphosphate => di-trans,poly-cis-Undecaprenyl diphosphate. trans,trans-Farnesyl diphosphate + 8 Isopentenyl diphosphate <=> di-trans,poly-cis-Undecaprenyl diphosphate + 8 Diphosphate (R06447, EC 2.5.1.31). Catalysed by undecaprenyl diphosphate synthase: HG718_07580.
* di-trans,poly-cis-Undecaprenyl diphosphate => di-trans,poly-cis-Undecaprenyl phosphate. di-trans,poly-cis-Undecaprenyl diphosphate + H2O <=> di-trans,poly-cis-Undecaprenyl phosphate + Orthophosphate (R05627, EC 3.6.1.27). Catalysed by undecaprenyl-diphosphatase: HG718_12305.

[Other genes on the map]
* mtgA (HG718_12800): monofunctional biosynthetic peptidoglycan transglycosylase [K03814; EC 2.4.99.28]
* HG718_08040: penicillin-binding protein 1A [K05366; EC 2.4.99.28, 3.4.16.4]
* HG718_09050: PBP1A family penicillin-binding protein [K05366; EC 2.4.99.28, 3.4.16.4]
* HG718_12920: PBP1A family penicillin-binding protein [K05366; EC 2.4.99.28, 3.4.16.4]
* mrdA (HG718_03525): penicillin-binding protein 2 [K05515; EC 3.4.16.4]
* HG718_03210: penicillin-binding protein 2 [K03587; EC 3.4.16.4]
* HG718_07035: D-alanyl-D-alanine carboxypeptidase [K07258; EC 3.4.16.4]

Name of this pathway: Peptidoglycan biosynthesis - Pyruvatibacter mobilis
KEGG pathway pmob00550
Class: Metabolism > Glycan biosynthesis and metabolism
